Organism: Pseudohongiella spirulinae. Proteins placed by automatic annotation (unreviewed entries).

Member: phosphate acyltransferase (EC 2.3.1.274). Genes: plsX (PS2015_1506, A0A0S2KDI0)
  a fatty acyl-[ACP] + phosphate = an acyl phosphate + holo-[ACP] [RHEA:42292]

Pathway: phospholipid metabolism (lipid metabolism) in Pseudohongiella spirulinae.
